NAD(+) biosynthesis in Blastopirellula retiformator

Class: Cofactor biosynthesis. Proteins placed by automatic annotation (unreviewed entries).

Sub-pathway: iminoaspartate from L-aspartate (oxidase route)
Step 1 of 1: L-aspartate oxidase (EC 1.4.3.16). Genes: nadB (Enr8_37490, A0A5C5UZN1)
  L-aspartate + O2 = iminosuccinate + H2O2 [RHEA:25876]

Sub-pathway: nicotinate D-ribonucleotide from nicotinate
Step 1 of 1: nicotinate phosphoribosyltransferase (EC 6.3.4.21). Genes: pncB2 (Enr8_46420, A0A5C5UX76)
  5-phospho-alpha-D-ribose 1-diphosphate + nicotinate + ATP + H2O = nicotinate beta-D-ribonucleotide + ADP + phosphate + diphosphate [RHEA:36163]

Sub-pathway: quinolinate from iminoaspartate
Step 1 of 1: quinolinate synthase (EC 2.5.1.72). Genes: nadA (Enr8_31710, A0A5C5V6I0)
  iminosuccinate + dihydroxyacetone phosphate = quinolinate + phosphate + 2 H2O + H(+) [RHEA:25888]

Sub-pathway: nicotinate D-ribonucleotide from quinolinate
Step 1 of 1: nicotinate-nucleotide diphosphorylase (carboxylating) (EC 2.4.2.19). Genes: nadC (Enr8_33000, A0A5C5UZW2)
  nicotinate beta-D-ribonucleotide + CO2 + diphosphate = quinolinate + 5-phospho-alpha-D-ribose 1-diphosphate + 2 H(+) [RHEA:12733]

Sub-pathway: deamido-NAD(+) from nicotinate D-ribonucleotide
Step 1 of 1: nicotinate-nucleotide adenylyltransferase (EC 2.7.7.18). Genes: nadD_2 (Enr8_35690, A0A5C5V1R9)
  nicotinate beta-D-ribonucleotide + ATP + H(+) = deamido-NAD(+) + diphosphate [RHEA:22860]

Sub-pathway: NAD(+) from deamido-NAD(+) (L-Gln route)
Step 1 of 1: NAD(+) synthase (glutamine-hydrolyzing) (EC 6.3.5.1). Genes: nadE (Enr8_16480, A0A5C5V6N6)
  deamido-NAD(+) + L-glutamine + ATP + H2O = L-glutamate + AMP + diphosphate + NAD(+) + H(+) [RHEA:24384]
